A KEGG organism pathway
Organism: Hydractinia symbiolongicarpus (Eukaryotes > Animals > other Eumetazoa > Cnidarians)
The steps and any description are KEGG's general ones. This genome's genes are matched to them by orthology.

## Interactions and regulation (reference wiring, genes placed by orthology)
  Key: -> activation, -| inhibition, => induced expression, =| repressed expression, --- binding, -+- dissociation, ..> indirect effect, -/- lost interaction, ... state change.
  130662336 [ATR] phosphorylates 130644612 [FANCI]
  130647809 [WDR48] -| 130657201 [FANCL]
  The complex of 130657201 [FANCL] + 130641438 [UBE2T] + 130646213 [HES1] ubiquitinates 130644612 [FANCI] and 130625022 [FANCD2]
  130625022 [FANCD2] -> 130644987 [FAN1]
  130644987 [FAN1] -> the complex of 130644689 [MLH1] + 130623493 [PMS2]
  the complex of 130613484 [BLM] group (130613484 [BLM], 130614601 [BLM], 130623239 [BLM], 130623641 [BLM], 130625205 [BLM], 130628651 [BLM], 130628672 [BLM], 130630089 [BLM], 130630113 [BLM], 130636454 [BLM], 130636680 [BLM], 130648852 [BLM], 130649185 [BLM], 130649439 [BLM], 130651353 [BLM], 130653782 [BLM]) + 130645556 [RMI1] + 130645100 [TOP3]/130662343 [TOP3]/130662552 [TOP3] --- 130623862 [RFA1]/130655228 [RFA2]/130656455 [RPA3]

## Genes
  130645100: DNA topoisomerase 3-alpha-like [K03165; EC 5.6.2.1]
  130662343: DNA topoisomerase 3-beta-1-like [K03165; EC 5.6.2.1]
  130662552: DNA topoisomerase 3-beta-1-like [K03165; EC 5.6.2.1]
  130641861: DNA polymerase eta-like [K03509; EC 2.7.7.7]
  130657582: DNA polymerase kappa-like [K03511; EC 2.7.7.7]
  130612994: DNA repair protein REV1 [K03515; EC 2.7.7.-]
  130613141: DNA repair protein RAD51 homolog A-like [K04482]
  130646213: transcription factor HES-1-like [K06054]
  130662336: serine/threonine-protein kinase ATR-like [K06640; EC 2.7.11.1]
  130623862: replication protein A 70 kDa DNA-binding subunit-like [K07466]
  130644689: DNA mismatch repair protein MLH1 [K08734]
  130657201: E3 ubiquitin-protein ligase FANCL-like isoform X1 [K10606; EC 2.3.2.27]
  130655228: replication factor A2 [K10739]
  130656455: replication factor A3 [K10740]
  130653933: DNA excision repair protein ERCC-4 [K10848; EC 3.1.-.-]
  130649060: DNA excision repair protein ERCC-1 [K10849]
  130623493: DNA mismatch repair protein PMS2 [K10858]
  130622871: RAD51-like protein 2 [K10870]
  130649082: crossover junction endonuclease EME1-like [K10882; EC 3.1.22.-]
  130625022: fanconi anemia group D2 protein [K10891]
  130644612: fanconi anemia group I protein [K10895]
  130613484: ATP-dependent DNA helicase RecQ-like [K10901; EC 5.6.2.4]
  130614601: ATP-dependent DNA helicase RecQ-like [K10901; EC 5.6.2.4]
  130623239: putative ATP-dependent DNA helicase Q1 [K10901; EC 5.6.2.4]
  130623641: ATP-dependent DNA helicase RecQ-like [K10901; EC 5.6.2.4]
  130625205: ATP-dependent DNA helicase RecQ-like [K10901; EC 5.6.2.4]
  130628651: uncharacterized protein LOC130628651 [K10901; EC 5.6.2.4]
  130628672: ATP-dependent DNA helicase RecQ-like [K10901; EC 5.6.2.4]
  130630089: ATP-dependent DNA helicase Q1-like [K10901; EC 5.6.2.4]
  130630113: uncharacterized protein LOC130630113 [K10901; EC 5.6.2.4]
  130636454: recQ-like DNA helicase BLM [K10901; EC 5.6.2.4]
  130636680: ATP-dependent DNA helicase RecQ-like [K10901; EC 5.6.2.4]
  130648852: ATP-dependent DNA helicase RecQ-like [K10901; EC 5.6.2.4]
  130649185: ATP-dependent DNA helicase RecQ-like [K10901; EC 5.6.2.4]
  130649439: ATP-dependent DNA helicase RecQ-like [K10901; EC 5.6.2.4]
  130651353: ATP-dependent DNA helicase RecQ-like [K10901; EC 5.6.2.4]
  130653782: ATP-dependent DNA helicase RecQ-like [K10901; EC 5.6.2.4]
  130645556: RecQ-mediated genome instability protein 1 [K10990]
  130641438: ubiquitin-conjugating enzyme E2 T-like isoform X1 [K13960; EC 2.3.2.23]
  130654450: structure-specific endonuclease subunit SLX1 [K15078; EC 3.6.1.-]
  130647809: WD repeat-containing protein 48 [K15361]
  130644987: fanconi-associated nuclease 1-like isoform X1 [K15363; EC 3.1.21.-, 3.1.4.1]

The pathway described above: Fanconi anemia pathway - Hydractinia symbiolongicarpus
KEGG pathway hsy03460
Class: Genetic Information Processing > Replication and repair
